Pathway: Carbapenem biosynthesis - Halomonas sp. R57-5
KEGG pathway ham00332
Organism: Halomonas sp. R57-5 (Prokaryotes > Bacteria > other Gammaproteobacteria > Halomonas)
The steps and any description are KEGG's general ones. This genome's genes are matched to them by orthology.
Class: Metabolism > Biosynthesis of other secondary metabolites

Carbapenems are broad-spectrum beta-lactam antibiotics, which are often considered as the antibiotics of last resort. A naturally occurring carbapenem, thienamycin, was first discovered in Streptomyces cattleya. This diagram shows how a simple carbapenem, carbapenem-3-carboxylate, is synthesized from malonyl-CoA and pyrroline-5-carboxylate. For structurally complex carbapenems, such as thienamycin, olivanic acid, epi-thienamycin and carbapenems of the OA-6129 group, uncertainty remains about the mechanism and timing for the inversion of the C-5 carbapenam bridgehead, the desaturation of the C-2/C-3 bond and the attachment of the C-2 and C-6 side chains.

## Reactions
* L-Glutamate => L-Glutamyl 5-phosphate. ATP + L-Glutamate <=> ADP + L-Glutamyl 5-phosphate (R00239, EC 2.7.2.11). Catalysed by glutamate 5-kinase: HALO4271.
* L-Glutamyl 5-phosphate => L-Glutamate 5-semialdehyde. L-Glutamate 5-semialdehyde + Orthophosphate + NADP+ <=> L-Glutamyl 5-phosphate + NADPH + H+ (R03313, EC 1.2.1.41). Catalysed by glutamate-5-semialdehyde dehydrogenase: HALO2128.
